Dimethylallyl diphosphate biosynthesis in Haloprofundus marisrubri

Class: Isoprenoid biosynthesis. Proteins placed by automatic annotation (unreviewed entries).

Other members. Genes: AUR64_16900 (A0A0W1R863)
